Phosphatidylinositol signaling pathway in Pelecanoides urinatrix

Class: Signal transduction. Proteins placed by automatic annotation (unreviewed entries).

Member. Genes: Inpp4b (PELURI_R02664, A0A7L3BXP1)
  1D-myo-inositol 3,4-bisphosphate + H2O = 1D-myo-inositol 3-phosphate + phosphate [RHEA:43388]
Member. Genes: Inpp4a (PELURI_R03086, A0A7L3BR77)
  1D-myo-inositol 1,3,4-trisphosphate + H2O = 1D-myo-inositol 1,3-bisphosphate + phosphate [RHEA:43392]
  1D-myo-inositol 3,4-bisphosphate + H2O = 1D-myo-inositol 3-phosphate + phosphate [RHEA:43388]
